MapMan bin: Multi-process regulation > SnRK1-kinase regulatory system > SnRK1 protein kinase complex > regulatory subunit beta
Species: Chenopodium quinoa
Database: MapMan bin assignment (PLAZA 5.0)
Identifier: 27.3.1.2
Parent bin: Multi-process regulation > SnRK1-kinase regulatory system > SnRK1 protein kinase complex

Genes assigned to this bin (6):
LOC110711867, AUR62022767, LOC110730929, LOC110740326, LOC110731211, AUR62012841
